DNA replication in Flavobacterium branchiophilum FL-15

Class: Genetic information processing. Proteins placed by automatic annotation (unreviewed entries).

Member: ribonucleoside-diphosphate reductase (EC 1.17.4.1). Genes: nrdA (FBFL15_0600, G2Z5V3)
  a 2'-deoxyribonucleoside 5'-diphosphate + [thioredoxin]-disulfide + H2O = a ribonucleoside 5'-diphosphate + [thioredoxin]-dithiol [RHEA:23252]
Other members. Genes: nrdB (FBFL15_0598, G2Z5V1)
